# Carbohydrate metabolism > starch metabolism > degradation > sugar translocation > glucose transporter (GlcT)

Organism: Helianthus annuus
Source: MapMan bin assignment (PLAZA 5.0)

Genes assigned to this bin (2):
- HanXRQChr07g0194541
- HanXRQChr14g0438481

Identifier: 3.2.3.4.2
Parent bin: Carbohydrate metabolism > starch metabolism > degradation > sugar translocation
